Phospholipid metabolism in Methyloceanibacter methanicus

Class: Lipid metabolism. Proteins placed by automatic annotation (unreviewed entries).

Member: acyl phosphate:glycerol-3-phosphate acyltransferase (EC 2.3.1.275). Genes: plsY (AUC68_09890, A0A1E3VYU9)
  an acyl phosphate + sn-glycerol 3-phosphate = a 1-acyl-sn-glycero-3-phosphate + phosphate [RHEA:34075]
